# Bacterial secretion system - Pedobacter sp. KBS0701
KEGG pathway pek03070
Organism: Pedobacter sp. KBS0701 (Prokaryotes > Bacteria > Bacteroidota > Pedobacter)
Projected from a reference pathway through KEGG orthologs, so not all of it need apply to this organism.
Class: Environmental Information Processing > Membrane transport

Genes
* FFJ24_004575: TolC family protein [K12340]
* FFJ24_005120: TolC family protein [K12340]
* FFJ24_005715: TolC family protein [K12340]
* FFJ24_006305: TolC family protein [K12340]
* FFJ24_009155: TolC family protein [K12340]
* FFJ24_017130: TolC family protein [K12340]
* FFJ24_018190: TolC family protein [K12340]
* FFJ24_022055: TolC family protein [K12340]
* FFJ24_024760: TolC family protein [K12340]
* FFJ24_013610: protein translocase subunit SecDF [K12257]
* secE (FFJ24_002405): preprotein translocase subunit SecE [K03073]
* secG (FFJ24_022410): preprotein translocase subunit SecG [K03075]
* secY (FFJ24_017455): preprotein translocase subunit SecY [K03076]
* yajC (FFJ24_013715): preprotein translocase subunit YajC [K03210]
* yidC (FFJ24_007020): membrane protein insertase YidC [K03217]
* FFJ24_024460: preprotein translocase subunit SecA [K03070; EC 7.4.2.8]
* ftsY (FFJ24_017105): signal recognition particle-docking protein FtsY [K03110]
* FFJ24_021220: signal recognition particle protein [K03106; EC 3.6.5.4]
* FFJ24_012660: twin-arginine translocase TatA/TatE family subunit [K03116]
* FFJ24_013060: twin-arginine translocase TatA/TatE family subunit [K03116]
* FFJ24_019440: twin-arginine translocase TatA/TatE family subunit [K03116]
* tatA (FFJ24_019445): twin-arginine translocase TatA/TatE family subunit [K03116]
* tatC (FFJ24_018830): twin-arginine translocase subunit TatC [K03118]
* FFJ24_015310: type IV secretion protein Rhs
* FFJ24_022860: type IV secretion protein Rhs
* FFJ24_022920: type IV secretion protein Rhs
